Organism: Saliniradius amylolyticus HMF8227, genome GCF_003143555.1 (Gammaproteobacteria); 2 of 2 orthologous groups of one pathway present.

- AdhE, Succinate-semialdehyde dehydrogenase (COG1012; EC 1.2.1.16): HMF8227_RS01100 (WP_162558440.1, 473 aa), HMF8227_RS01175 (WP_109338436.1, 480 aa), HMF8227_RS01220 (WP_109338445.1, 483 aa), HMF8227_RS07975 (WP_109339681.1, 496 aa), HMF8227_RS08655 (WP_109339806.1, 487 aa), HMF8227_RS13525 (WP_204101102.1, 490 aa), HMF8227_RS13625 (WP_109340703.1, 486 aa), HMF8227_RS14080 (WP_109340789.1, 457 aa)
  (1) succinate semialdehyde + NADP(+) + H2O = succinate + NADPH + 2 H(+). (2) succinate semialdehyde + NAD(+) + H2O = succinate + NADH + 2 H(+)
- PutA, Proline dehydrogenase (COG0506; EC 1.5.5.2): HMF8227_RS02680 (WP_109338706.1, 1055 aa)
  L-proline + a quinone = (S)-1-pyrroline-5-carboxylate + a quinol + H(+)

Pathway or system: Proline degradation.
